Protein homeostasis > proteolysis > metallopeptidase activities > FtsH endopeptidase activities > FtsH plastidial protease complexes
Beta vulgaris subsp. vulgaris, MapMan bin assignment (MapMan store resource 534)

Identifier: 19.4.5.8.2
Parent bin: Protein homeostasis > proteolysis > metallopeptidase activities > FtsH endopeptidase activities
Child terms with annotated genes: Protein homeostasis > proteolysis > metallopeptidase activities > FtsH endopeptidase activities > FtsH plastidial protease complexes > component FtsH1/2/5/6/8 (2); Protein homeostasis > proteolysis > metallopeptidase activities > FtsH endopeptidase activities > FtsH plastidial protease complexes > component FtsH7/9 (1)

Protein homeostasis > proteolysis > metallopeptidase activities > FtsH endopeptidase activities > FtsH plastidial protease complexes > component FtsH1/2/5/6/8 (2):
bv9_208930_krcq, bv1_022900_hera

Protein homeostasis > proteolysis > metallopeptidase activities > FtsH endopeptidase activities > FtsH plastidial protease complexes > component FtsH7/9 (1):
- bv7_172580_stza
